A KEGG organism pathway
Organism: Sciurus carolinensis (gray squirrel) (Eukaryotes > Animals > Mammals > Rodents)
Genes are placed on KEGG's reference pathway by orthology. The organism may not use every step.

[Interactions and regulation (reference wiring, genes placed by orthology)]
  Key: -> activation, -| inhibition, => induced expression, =| repressed expression, --- binding, -+- dissociation, ..> indirect effect, -/- lost interaction, ... state change.
  Il2 group (Il2, Il4, Il7, Il9, Il15, Il21) -> the complex of Il2ra group (Il2ra, Il2rb, Il2rg, Il4r, Il7r, Il15ra, Il21r, Crlf2, 124969977 [IL9R]) + Jak1/Jak3
  the complex of Il2ra group + Jak1/Jak3 -> Stat1 group (Stat1, Stat3, Stat6, 124980612 [STAT5A], 124979870 [STAT5B]) (phosphorylation)
  Stat1 group ... Stat1 group
  Stat1 group => Cish; Socs1 group (Socs1, Socs2, Socs3, Socs4, Socs5, Socs6, Socs7, 124980800 [SOCS4]); Bcl2; Bcl2l1; Mcl1/124973083 [MCL1]/124973085 [MCL1]; Pim1/124992943 [PIM1]; Myc; Ccnd1/Ccnd2/Ccnd3; Cdkn1a; Aox1/124979845 [AOX]/124980255 [AOX]; Gfap
  Cish -| Stat1 group; 124980612 [STAT5A]/124979870 [STAT5B]; Stat1/Stat3/Stat6; Stat3; Stat3/Stat4; Stat3/124980612 [STAT5A]/124979870 [STAT5B]; Stat1/Stat2; Stat1/Stat3
  Stat3 ... Stat3
  Stat3 => Cish; Socs1 group; Bcl2; Bcl2l1; Mcl1/124973083 [MCL1]/124973085 [MCL1]; Pim1/124992943 [PIM1]; Myc; Ccnd1/Ccnd2/Ccnd3; Cdkn1a; Aox1/124979845 [AOX]/124980255 [AOX]; Gfap
  Socs1 group -| Jak1/Jak3; Jak2; the complex of Jak1/Jak2 + Tyk2; the complex of Jak1/Jak3 + Tyk2; the complex of Jak2 + Tyk2; the complex of Jak1 + Tyk2; Jak1/Jak2
  Jak1/Jak3 -> Ptpn11; Pik3cd group (Pik3cd, Pik3cb, Pik3ca, Pik3r2, Pik3r1) (phosphorylation)
  Pik3cd group -> Akt3/Akt2/Akt1 (indirect effect)
  Akt3/Akt2/Akt1 -> Mtor (indirect effect)
  the complex of Jak1/Jak3 + Tyk2 -> Ptpn11; Pik3cd group (phosphorylation)
  the complex of Jak1/Jak2 + Tyk2 -> Ptpn11; Pik3cd group (phosphorylation)
  Jak2 -> Ptpn11; Pik3cd group (phosphorylation)
  the complex of Jak1 + Tyk2 -> Ptpn11; Pik3cd group (phosphorylation)
  the complex of Jak2 + Tyk2 -> Ptpn11; Pik3cd group (phosphorylation)
  Jak1/Jak2 -> Ptpn11; Pik3cd group (phosphorylation)
  Stat1/Stat3/Stat6 ... Stat1/Stat3/Stat6
  Stat1/Stat3/Stat6 => Cish; Socs1 group; Bcl2; Bcl2l1; Mcl1/124973083 [MCL1]/124973085 [MCL1]; Pim1/124992943 [PIM1]; Myc; Ccnd1/Ccnd2/Ccnd3; Cdkn1a; Aox1/124979845 [AOX]/124980255 [AOX]; Gfap
  124980612 [STAT5A]/124979870 [STAT5B] ... 124980612 [STAT5A]/124979870 [STAT5B]
  124980612 [STAT5A]/124979870 [STAT5B] => Cish; Socs1 group; Bcl2; Bcl2l1; Mcl1/124973083 [MCL1]/124973085 [MCL1]; Pim1/124992943 [PIM1]; Myc; Ccnd1/Ccnd2/Ccnd3; Cdkn1a; Aox1/124979845 [AOX]/124980255 [AOX]; Gfap
  Stat1/Stat2 ... Stat1/Stat2
  Stat1/Stat2 => Cish; Socs1 group; Bcl2; Bcl2l1; Mcl1/124973083 [MCL1]/124973085 [MCL1]; Pim1/124992943 [PIM1]; Myc; Ccnd1/Ccnd2/Ccnd3; Cdkn1a; Aox1/124979845 [AOX]/124980255 [AOX]; Gfap
  Stat3/124980612 [STAT5A]/124979870 [STAT5B] ... Stat3/124980612 [STAT5A]/124979870 [STAT5B]
  Stat3/124980612 [STAT5A]/124979870 [STAT5B] => Cish; Socs1 group; Bcl2; Bcl2l1; Mcl1/124973083 [MCL1]/124973085 [MCL1]; Pim1/124992943 [PIM1]; Myc; Ccnd1/Ccnd2/Ccnd3; Cdkn1a; Aox1/124979845 [AOX]/124980255 [AOX]; Gfap
  Stat3/Stat4 ... Stat3/Stat4
  Stat3/Stat4 => Cish; Socs1 group; Bcl2; Bcl2l1; Mcl1/124973083 [MCL1]/124973085 [MCL1]; Pim1/124992943 [PIM1]; Myc; Ccnd1/Ccnd2/Ccnd3; Cdkn1a; Aox1/124979845 [AOX]/124980255 [AOX]; Gfap
  Stat1/Stat3 ... Stat1/Stat3
  Stat1/Stat3 => Cish; Socs1 group; Bcl2; Bcl2l1; Mcl1/124973083 [MCL1]/124973085 [MCL1]; Pim1/124992943 [PIM1]; Myc; Ccnd1/Ccnd2/Ccnd3; Cdkn1a; Aox1/124979845 [AOX]/124980255 [AOX]; Gfap
  Stat1/Stat3 ... Stat1/Stat3
  Stat1/Stat3 => Cish; Socs1 group; Bcl2; Bcl2l1; Mcl1/124973083 [MCL1]/124973085 [MCL1]; Pim1/124992943 [PIM1]; Myc; Ccnd1/Ccnd2/Ccnd3; Cdkn1a; Aox1/124979845 [AOX]/124980255 [AOX]; Gfap
  Ptpn2 -| Jak1/Jak3; Jak2; the complex of Jak1/Jak2 + Tyk2; the complex of Jak1/Jak3 + Tyk2; the complex of Jak2 + Tyk2; the complex of Jak1 + Tyk2; Jak1/Jak2 (dephosphorylation)
  Ptpn6 -| Jak1/Jak3; Jak2; the complex of Jak1/Jak2 + Tyk2; the complex of Jak1/Jak3 + Tyk2; the complex of Jak2 + Tyk2; the complex of Jak1 + Tyk2; Jak1/Jak2 (dephosphorylation)
  Stam/Stam2 -> Jak1/Jak3; Jak2; the complex of Jak1/Jak2 + Tyk2; the complex of Jak1/Jak3 + Tyk2; the complex of Jak2 + Tyk2; the complex of Jak1 + Tyk2; Jak1/Jak2
  Il3/Il5/Csf2 -> the complex of Jak2 + Il3ra group (Il3ra, Il5ra, Csf2rb, 124972637 [CSF2RA], 124983694 [CSF2RB])
  the complex of Jak2 + Il3ra group -> 124980612 [STAT5A]/124979870 [STAT5B] (phosphorylation)
  Il6 group (Il6, Il11, Il13, Il27, Osm, Lif, Cntf, Clcf1, 124970061 [CTF1], 124969928 [CTF2]) -> the complex of Jak1/Jak2 + Il4r group (Il4r, Il6r, Il6st, Il11ra, Il13ra1, Il13ra2, Il27ra, Il31ra, Osmr, Lifr, Cntfr) + Tyk2
  the complex of Jak1/Jak2 + Il4r group + Tyk2 -> Stat1/Stat3/Stat6 (phosphorylation)
  Il10 group (Il10, Il19, Il22, Il20, Il24, Il26) -> the complex of Il10ra group (Il10ra, Il10rb, Il20ra, Il20rb, Il22ra1, Il22ra2) + Jak1/Jak3 + Tyk2
  the complex of Il10ra group + Jak1/Jak3 + Tyk2 -> Stat3 (phosphorylation)
  Ptpn2 -| Stat1 group; 124980612 [STAT5A]/124979870 [STAT5B]; Stat1/Stat3/Stat6; Stat3; Stat3/Stat4; Stat3/124980612 [STAT5A]/124979870 [STAT5B]; Stat1/Stat2; Stat1/Stat3 (dephosphorylation)
  Pias1 group (Pias1, Pias2, Pias3, Pias4) -| Stat1 group; 124980612 [STAT5A]/124979870 [STAT5B]; Stat1/Stat3/Stat6; Stat3; Stat3/Stat4; Stat3/124980612 [STAT5A]/124979870 [STAT5B]; Stat1/Stat2; Stat1/Stat3
  Il12a/Il12b/Il23a -> the complex of Jak2 + Il12rb1/Il12rb2/Il23r + Tyk2
  the complex of Jak2 + Il12rb1/Il12rb2/Il23r + Tyk2 -> Stat3/Stat4 (phosphorylation)
  Epo group (Epo, Prl, Thpo, Csf3, Lep, 124978972 [GH]) -> the complex of Jak2 + Epor group (Epor, Ghr, Prlr, Mpl, Csf3r, Lepr)
  the complex of Jak2 + Epor group -> Stat3/124980612 [STAT5A]/124979870 [STAT5B] (phosphorylation)
  Ifnb1 group (Ifnb1, Ifne, Ifnk, 124964632 [IFNA], 124964656 [IFNA], 124964659 [IFNA], 124964665 [IFNA], 124964666 [IFNA], 124964667 [IFNA], 124964668 [IFNA], 124964675 [IFNA], 124964679 [IFNA], 124964683 [IFNA], 124964869 [IFNA], 124963924 [IFNB], 124963958 [IFNB], 124964114 [IFNB], 124965019 [IFNB], 124974289 [IFNE], 124966111 [IFNL2_3], 124966112 [IFNL2_3], 124966115 [IFNL2_3]) -> the complex of Jak1 + Ifnar1 group (Ifnar1, Ifnar2, Ifnlr1, Il10rb) + Tyk2
  the complex of Jak1 + Ifnar1 group + Tyk2 -> Stat1/Stat2 (phosphorylation)
  Crebbp/Ep300 -> Stat1 group; 124980612 [STAT5A]/124979870 [STAT5B]; Stat1/Stat3/Stat6; Stat3; Stat3/Stat4; Stat3/124980612 [STAT5A]/124979870 [STAT5B]; Stat1/Stat2; Stat1/Stat3
  Fhl1 ubiquitinates Stat1 group, 124980612 [STAT5A]/124979870 [STAT5B], Stat1/Stat3/Stat6, Stat3, Stat3/Stat4, Stat3/124980612 [STAT5A]/124979870 [STAT5B], Stat1/Stat2 and Stat1/Stat3
  Ifng -> the complex of Jak1/Jak2 + Ifngr1/Ifngr2
  the complex of Jak1/Jak2 + Ifngr1/Ifngr2 -> Stat1/Stat3 (phosphorylation)
  Egf/Pdgfa/Pdgfb -> the complex of Jak1/Jak2 + Egfr/Pdgfra/124986803 [PDGFRB]
  the complex of Jak1/Jak2 + Egfr/Pdgfra/124986803 [PDGFRB] -> Stat1/Stat3 (phosphorylation)
  Irf9 --- Stat1/Stat2
  the complex of Grb2 + Ptpn11 -> Sos1/Sos2/124974041 [SOS]
  Sos1/Sos2/124974041 [SOS] -> Hras
  Hras -> Raf1

[Genes]
  Il10ra (124958058): interleukin-10 receptor subunit alpha-like isoform X1 [K05134]
  Ccnd1 (124958520): G1/S-specific cyclin-D1 [K04503]
  Hras (124958599): GTPase HRas isoform X1 [K02833]
  Cntf (124958714): ciliary neurotrophic factor [K05420]
  Clcf1 (124958892): cardiotrophin-like cytokine factor 1 [K05421]
  Lepr (124960271): leptin receptor-like isoform X1 [K05062]
  Il24 (124961831): interleukin 24 [K22668]
  Il2ra (124961927): interleukin-2 receptor subunit alpha-like isoform X1 [K05068]
  Il10 (124961999): interleukin 10 [K05443]
  Stam (124962195): signal transducing adapter molecule 1 isoform X1 [K04705]
  Il20 (124962234): interleukin 20 [K22667]
  Akt3 (124962260): LOW QUALITY PROTEIN: RAC-gamma serine/threonine-protein kinase-like [K04456; EC 2.7.11.1]
  Il15ra (124962298): interleukin-15 receptor subunit alpha-like isoform X1 [K05074]
  Il19 (124962368): interleukin 19 [K05444]
  Sos1 (124963384): son of sevenless [K03099]
  Socs5 (124963434): suppressor of cytokine signaling 5 [K04698]
  Pik3cd (124963509): phosphatidylinositol 4,5-bisphosphate 3-kinase catalytic subunit delta isoform isoform X1 [K00922; EC 2.7.1.153]
  124963924: interferon beta [K05415]
  124963958: interferon beta [K05415]
  Ifne (124963998): interferon epsilon [K05442]
  Il11ra (124964012): interleukin-11 receptor subunit alpha-like isoform X1 [K05056]
  Ifnk (124964100): interferon kappa [K05441]
  124964114: interferon beta [K05415]
  Jak2 (124964444): LOW QUALITY PROTEIN: tyrosine-protein kinase JAK2-like [K04447; EC 2.7.10.2]
  124964632: interferon alpha [K05414]
  124964656: interferon alpha [K05414]
  124964659: interferon alpha [K05414]
  124964665: interferon alpha [K05414]
  124964666: interferon alpha [K05414]
  124964667: interferon alpha [K05414]
  124964668: interferon alpha [K05414]
  124964675: interferon alpha [K05414]
  124964679: interferon alpha [K05414]
  124964683: interferon alpha [K05414]
  124964869: interferon alpha [K05414]
  Cntfr (124964912): ciliary neurotrophic factor receptor subunit alpha isoform X1 [K05059]
  Ifnb1 (124964969): interferon beta [K05415]
  124965019: interferon beta [K05415]
  Pias2 (124965383): LOW QUALITY PROTEIN: E3 SUMO-protein ligase PIAS2-like [K16063; EC 2.3.2.-]
  Ptpn2 (124965471): tyrosine-protein phosphatase non-receptor type 2 isoform X1 [K18026; EC 3.1.3.48]
  Il22ra1 (124965500): interleukin-22 receptor subunit alpha-1-like [K05138]
  Bcl2 (124965545): apoptosis regulator Bcl-2 [K02161]
  Socs6 (124965693): suppressor of cytokine signaling 6 [K04699]
  Myc (124965808): Myc proto-oncogene protein [K04377]
  124966111: interferon lambda 2/3 [K22669]
  124966112: interferon lambda 2/3 [K22669]
  124966115: interferon lambda 2/3 [K22669]
  Il23r (124966449): interleukin-23 receptor-like [K05065]
  Akt2 (124966582): RAC-beta serine/threonine-protein kinase [K04456; EC 2.7.11.1]
  Il11 (124966933): interleukin 11 [K05417]
  Jak3 (124968673): LOW QUALITY PROTEIN: tyrosine-protein kinase JAK3-like [K11218; EC 2.7.10.2]
  Tyk2 (124968696): non-receptor tyrosine-protein kinase TYK2-like isoform X1 [K11219; EC 2.7.10.2]
  Epor (124968736): erythropoietin receptor-like [K05079]
  Pik3r2 (124968815): phosphatidylinositol 3-kinase regulatory subunit beta [K02649]
  Il12rb1 (124969200): interleukin-12 receptor subunit beta-1-like isoform X1 [K05063]
  Il27ra (124969348): LOW QUALITY PROTEIN: interleukin-27 receptor subunit alpha-like [K19598]
  Pias4 (124969558): LOW QUALITY PROTEIN: E3 SUMO-protein ligase PIAS4-like [K16065; EC 2.3.2.27]
  124969928: cardiotrophin 2 [K24382]
  124969977: interleukin-9 receptor-like [K05073]
  Crebbp (124969981): CREB-binding protein isoform X1 [K04498; EC 2.3.1.48]
  124970061: cardiotrophin 1 [K05422]
  Il4r (124970111): interleukin-4 receptor subunit alpha-like [K05071]
  Il27 (124970281): interleukin 27 subunit alpha [K22629]
  Pdgfa (124970285): platelet-derived growth factor subunit A [K04359]
  Il21r (124970292): interleukin-21 receptor-like [K05075]
  Socs1 (124970442): suppressor of cytokine signaling 1 [K04694]
  Epo (124970651): erythropoietin [K05437]
  Raf1 (124971006): RAF proto-oncogene serine/threonine-protein kinase isoform X1 [K04366; EC 2.7.11.1]
  Il5ra (124971071): interleukin-5 receptor subunit alpha-like isoform X1 [K05067]
  Il2rg (124972015): cytokine receptor common subunit gamma-like isoform X1 [K05070]
  Il3ra (124972169): interleukin-3 receptor subunit alpha-like isoform X1 [K04737]
  Il13ra2 (124972268): interleukin-13 receptor subunit alpha-2-like [K05077]
  Il13ra1 (124972315): interleukin-13 receptor subunit alpha-1 [K05076]
  Crlf2 (124972321): cytokine receptor-like factor 2 isoform X1 [K05078]
  Fhl1 (124972399): four and a half LIM domains protein 1 [K14365]
  124972637: granulocyte-macrophage colony-stimulating factor receptor subunit alpha-like isoform X1 [K05066]
  124973083: myeloid leukemia cell differntiation protein MCL-1 [K02539]
  124973085: myeloid leukemia cell differntiation protein MCL-1 [K02539]
  124974041: son of sevenless [K03099]
  124974289: interferon epsilon [K05442]
  Pias1 (124975975): E3 SUMO-protein ligase PIAS1 isoform X1 [K04706; EC 2.3.2.-]
  Akt1 (124976076): RAC-alpha serine/threonine-protein kinase [K04456; EC 2.7.11.1]
  Bcl2l1 (124976128): bcl-2-like protein 1 isoform X1 [K04570]
  Irf9 (124976669): interferon regulatory factor 9 [K04693]
  Socs4 (124976869): suppressor of cytokine signaling 4 [K04697]
  Sos2 (124977045): son of sevenless [K03099]
  Jak1 (124977081): tyrosine-protein kinase JAK1 [K11217; EC 2.7.10.2]
  Ifnlr1 (124977406): interferon lambda receptor 1-like [K05140]
  Stat3 (124978933): signal transducer and activator of transcription 3 [K04692]
  124978972: growth hormone [K05438]
  Pias3 (124979054): E3 SUMO-protein ligase PIAS3 isoform X1 [K16064; EC 2.3.2.-]
  Gfap (124979077): glial fibrillary acidic protein isoform X1 [K05640]
  Stat1 (124979200): signal transducer and activator of transcription 1 [K11220]
  124979845: aldehyde oxidase 2 isoform X1 [K00157; EC 1.2.3.1]
  124979870: signal transducer and activator of transcription 5B [K11224]
  Mtor (124979992): serine/threonine-protein kinase mTOR [K07203; EC 2.7.11.1]
  Stam2 (124980081): signal transducing adapter molecule 2 isoform X1 [K04705]
  Grb2 (124980188): growth factor receptor-bound protein 2 [K04364]
  124980255: aldehyde oxidase 4 [K00157; EC 1.2.3.1]
  Socs7 (124980399): suppressor of cytokine signaling 7 isoform X1 [K04699]
  124980612: signal transducer and activator of transcription 5A [K11223]
  Csf3 (124980690): granulocyte colony-stimulating factor [K05423]
  124980800: LOW QUALITY PROTEIN: suppressor of cytokine signaling 4-like [K04697]
  Aox1 (124980836): aldehyde oxidase isoform X1 [K00157; EC 1.2.3.1]
  Stat4 (124980984): signal transducer and activator of transcription 4 [K11222]
  Socs3 (124981264): suppressor of cytokine signaling 3 [K04696]
  Il2rb (124981877): LOW QUALITY PROTEIN: interleukin-2 receptor subunit beta-like [K05069]
  Il26 (124982063): interleukin 26 [K05446]
  Ep300 (124982357): histone acetyltransferase p300 isoform X1 [K04498; EC 2.3.1.48]
  Pdgfb (124982576): platelet-derived growth factor subunit B [K17386]
  Ccnd2 (124982598): G1/S-specific cyclin-D2 [K10151]
  Il23a (124982636): interleukin 23 subunit alpha [K05426]
  Csf2rb (124982972): cytokine receptor common subunit beta-like [K04738]
  Il7 (124983142): interleukin 7 [K05431]
  Stat6 (124983249): signal transducer and activator of transcription 6 [K11225]
  Ifng (124983352): interferon gamma [K04687]
  Stat2 (124983364): signal transducer and activator of transcription 2 [K11221]
  Mcl1 (124983474): myeloid leukemia cell differntiation protein MCL-1 [K02539]
  124983694: cytokine receptor common subunit beta-like [K04738]
  Ptpn6 (124983713): tyrosine-protein phosphatase non-receptor type 6 isoform X1 [K05697; EC 3.1.3.48]
  Il22 (124983899): interleukin 22 [K05445]
  Socs2 (124983925): suppressor of cytokine signaling 2 [K04695]
  Mpl (124983929): thrombopoietin receptor [K05082]
  Il31ra (124986271): interleukin-31 receptor subunit alpha-like [K22630]
  Il9 (124986404): interleukin 9 [K05432]
  Il4 (124986432): interleukin 4 [K05430]
  Il3 (124986433): interleukin 3 [K04736]
  Prlr (124986614): prolactin receptor-like [K05081]
  Pik3r1 (124986648): phosphatidylinositol 3-kinase regulatory subunit alpha isoform X1 [K02649]
  Lifr (124986652): leukemia inhibitory factor receptor [K05058]
  Il13 (124986687): interleukin 13 [K05435]
  Il6st (124986719): interleukin-6 receptor subunit beta isoform X1 [K05060]
  Osmr (124986728): LOW QUALITY PROTEIN: oncostatin-M-specific receptor subunit beta-like [K05057]
  124986803: platelet-derived growth factor receptor beta isoform X1 [K05089; EC 2.7.10.1]
  Il6r (124986916): interleukin-6 receptor subunit alpha-like isoform X1 [K05055]
  Il5 (124987357): interleukin 5 [K05428]
  Il12b (124987404): interleukin 12B [K05425]
  Il7r (124987542): interleukin-7 receptor subunit alpha-like [K05072]
  Csf2 (124987664): granulocyte-macrophage colony-stimulating factor [K05427]
  Ghr (124987665): growth hormone receptor [K05080]
  Il20ra (124987995): interleukin-20 receptor subunit alpha-like isoform X1 [K05136]
  Ccnd3 (124988186): G1/S-specific cyclin-D3 [K10152]
  Il12rb2 (124988313): interleukin-12 receptor subunit beta-2-like [K05064]
  Ifngr1 (124988784): interferon gamma receptor 1-like isoform X1 [K05132]
  Prl (124988947): prolactin [K05439]
  Il22ra2 (124989077): interleukin-22 receptor subunit alpha-2-like [K05139]
  Cdkn1a (124989493): cyclin-dependent kinase inhibitor 1A [K06625]
  Pim1 (124989749): serine/threonine-protein kinase pim-1 [K04702; EC 2.7.11.1]
  Il6 (124990183): interleukin 6 [K05405]
  Egfr (124990601): epidermal growth factor receptor isoform X1 [K04361; EC 2.7.10.1]
  Ptpn11 (124990645): tyrosine-protein phosphatase non-receptor type 11 isoform X1 [K07293; EC 3.1.3.48]
  Csf3r (124990733): granulocyte colony-stimulating factor receptor-like isoform X1 [K05061]
  Lif (124990866): leukemia inhibitory factor [K05419]
  Osm (124991097): oncostatin M [K05418]
  Lep (124991634): leptin [K05424]
  Ifnar2 (124992613): interferon alpha/beta receptor 2-like isoform X1 [K05131]
  Il10rb (124992614): interleukin-10 receptor subunit beta-like [K05135]
  Ifnar1 (124992745): interferon alpha/beta receptor 1-like isoform X1 [K05130]
  Cish (124992896): cytokine-inducible SH2-containing protein [K04701]
  Ifngr2 (124992912): interferon gamma receptor 2-like isoform X1 [K05133]
  124992943: serine/threonine-protein kinase pim-1-like [K04702; EC 2.7.11.1]
  Thpo (124993061): thrombopoietin [K06854]
  Il12a (124993138): interleukin 12A [K05406]
  Pik3cb (124993166): phosphatidylinositol 4,5-bisphosphate 3-kinase catalytic subunit beta isoform [K00922; EC 2.7.1.153]
  Pik3ca (124993330): phosphatidylinositol 4,5-bisphosphate 3-kinase catalytic subunit alpha isoform [K00922; EC 2.7.1.153]
  Il20rb (124993454): interleukin-20 receptor subunit beta-like isoform X1 [K05137]
  Il15 (124994014): interleukin 15 [K05433]
  Il2 (124994815): interleukin 2 [K05429]
  Egf (124994951): epidermal growth factor [K04357]
  Il21 (124995016): interleukin 21 [K05434]
  Pdgfra (124995024): platelet-derived growth factor receptor alpha [K04363; EC 2.7.10.1]

Name of this pathway: JAK-STAT signaling pathway - Sciurus carolinensis (gray squirrel)
KEGG pathway ncar04630
Class: Environmental Information Processing > Signal transduction

The Janus kinase/signal transducers and activators of transcription (JAK/STAT) pathway is one of a handful of pleiotropic cascades used to transduce a multitude of signals for development and homeostasis in animals, from humans to flies. In mammals, the JAK/STAT pathway is the principal signaling mechanism for a wide array of cytokines and growth factors. Following the binding of cytokines to their cognate receptor, STATs are activated by members of the JAK family of tyrosine kinases. Once activated, they dimerize and translocate to the nucleus and modulate the expression of target genes. In addition to the activation of STATs, JAKs mediate the recruitment of other molecules such as the MAP kinases, PI3 kinase etc. These molecules process downstream signals via the Ras-Raf-MAP kinase and PI3 kinase pathways which results in the activation of additional transcription factors.

[Related pathways]
  MAPK signaling pathway; Cytokine-cytokine receptor interaction; Cell cycle; Ubiquitin mediated proteolysis; PI3K-Akt signaling pathway; Apoptosis
